EIF5A hypusination in Rhinopomastus cyanomelas

Class: Protein modification. Proteins placed by automatic annotation (unreviewed entries).

Member: deoxyhypusine monooxygenase (EC 1.14.99.29). Genes: Dohh (RHICYA_R12247, A0A7L1NVV2)
  [eIF5A protein]-deoxyhypusine + AH2 + O2 = [eIF5A protein]-hypusine + A + H2O [RHEA:14101]
